Polypeptide chain elongation in Oceanobacillus bengalensis

Class: Protein biosynthesis. Proteins placed by automatic annotation (unreviewed entries).

Other members. Genes: efp (D8M05_08030, A0A494Z0M6)
